RNA processing > RNA surveillance > mRNA deadenylation-dependent decay > mRNA deadenylation
Tarenaya hassleriana, MapMan bin assignment (PLAZA 5.0)

Identifier: 16.4.2.1
Parent bin: RNA processing > RNA surveillance > mRNA deadenylation-dependent decay
Child terms with annotated genes: RNA processing > RNA surveillance > mRNA deadenylation-dependent decay > mRNA deadenylation > poly(A)-specific ribonuclease (PARN) (1); RNA processing > RNA surveillance > mRNA deadenylation-dependent decay > mRNA deadenylation > CCR4-NOT complex (20)

RNA processing > RNA surveillance > mRNA deadenylation-dependent decay > mRNA deadenylation > poly(A)-specific ribonuclease (PARN) (1):
THA.LOC104822731

RNA processing > RNA surveillance > mRNA deadenylation-dependent decay > mRNA deadenylation > CCR4-NOT complex (20):
THA.LOC104824490 THA.LOC104810834 THA.LOC104826337 THA.LOC104801500 THA.LOC104802864 THA.LOC104802711 THA.LOC104820670 THA.LOC104799481 THA.LOC104810931 THA.LOC104800634 THA.LOC104803473 THA.LOC104801485 THA.LOC104826353 THA.LOC104814077 THA.LOC104810794 THA.LOC104799560 THA.LOC104805751 THA.LOC104820825 THA.LOC104805989 THA.LOC104820736
